Organism: Oryza brachyantha
Source: MapMan bin assignment (PLAZA 5.0)

Phosphoenolpyruvate carboxykinase (2):
LOC102711015, LOC102714161

Pyruvate orthophosphate dikinase activity (3):
- LOC102705327 (pyruvate, phosphate dikinase 2)
- OB05G23900
- LOC102710420 (probable pyruvate, phosphate dikinase regulatory protein, chloroplastic)

Cytosolic fructose-1,6-bisphosphatase (2):
OB01G47190, OB05G25790

MapMan bin: Carbohydrate metabolism > gluconeogenesis
Identifier: 3.10
Parent bin: Carbohydrate metabolism
Child terms with annotated genes: Carbohydrate metabolism > gluconeogenesis > phosphoenolpyruvate carboxykinase (2); Carbohydrate metabolism > gluconeogenesis > pyruvate orthophosphate dikinase activity (3); Carbohydrate metabolism > gluconeogenesis > cytosolic fructose-1,6-bisphosphatase (2)
